Organism: Sulfuriferula plumbiphila. Proteins placed by automatic annotation (unreviewed entries).

Member: glucose-1-phosphate adenylyltransferase (EC 2.7.7.27). Genes: glgC (TPL01_22020, A0A512L9A8)
  alpha-D-glucose 1-phosphate + ATP + H(+) = ADP-alpha-D-glucose + diphosphate [RHEA:12120]
Member: starch synthase (EC 2.4.1.21). Genes: glgA (TPL01_26340, A0A512LAH9)
  [(1->4)-alpha-D-glucosyl](n) + ADP-alpha-D-glucose = [(1->4)-alpha-D-glucosyl](n+1) + ADP + H(+) [RHEA:18189]
Other members. Genes: glgB (TPL01_15580, A0A512L7F4)

Pathway: glycogen biosynthesis (glycan biosynthesis) in Sulfuriferula plumbiphila.
